Organism: Polystyrenella longa Pla110, genome GCF_007750395.1 (Planctomycetota); 6 of 9 orthologous groups of one pathway present.

- NadB, Aspartate oxidase (COG0029; EC 1.4.3.16): Pla110_RS17995 (WP_144997766.1, 546 aa)
- NadA, Quinolinate synthase (COG0379; EC 2.5.1.72): Pla110_RS13285 (WP_144996235.1, 329 aa)
- NadC, Nicotinate-nucleotide pyrophosphorylase (COG0157; EC 2.4.2.19): Pla110_RS10260 (WP_144995683.1, 298 aa)
- NadD, Nicotinate mononucleotide adenylyltransferase (COG1057; EC 2.7.7.18): Pla110_RS01695 (WP_144992576.1, 333 aa), Pla110_RS05800 (WP_144994141.1, 201 aa)
- NadE, NAD+ synthase (COG0171; EC 6.3.1.5): Pla110_RS17435 (WP_144997560.1, 553 aa)
- PncC, Nicotinamide mononucleotide deamidase (COG1546; EC 3.5.1.42): Pla110_RS00620 (WP_144992163.1, 412 aa), Pla110_RS01430 (WP_144992473.1, 175 aa)
Not found in this genome: PncB (COG1488), NadR (COG1056), NadR3 (COG3172)

Pathway or system: NAD biosynthesis.
